7-cyano-7-deazaguanine biosynthesis in Altericroceibacterium indicum

Class: Purine metabolism. Proteins placed by automatic annotation (unreviewed entries).

Member: 7-carboxy-7-deazaguanine synthase (EC 4.3.99.3). Genes: queE (GRI39_06805, A0A845A5X7)
  6-carboxy-5,6,7,8-tetrahydropterin + H(+) = 7-carboxy-7-carbaguanine + NH4(+) [RHEA:27974]
Member: 7-cyano-7-deazaguanine synthase (EC 6.3.4.20). Genes: queC (GRI39_12585, A0A845ABV8)
  7-carboxy-7-carbaguanine + NH4(+) + 2 ATP = 7-cyano-7-carbaguanine + 2 AMP + 2 diphosphate + 2 H(+) [RHEA:27982]
